Protein modification > glycosylation > N-linked glycosylation > oligosaccharyl transferase (OST) complex
Calamus simplicifolius, MapMan bin assignment (PLAZA 5.0)

Identifier: 18.1.1.5
Parent bin: Protein modification > glycosylation > N-linked glycosylation
Child terms with annotated genes: Protein modification > glycosylation > N-linked glycosylation > oligosaccharyl transferase (OST) complex > component OST1 (2); Protein modification > glycosylation > N-linked glycosylation > oligosaccharyl transferase (OST) complex > component OST2 (9); Protein modification > glycosylation > N-linked glycosylation > oligosaccharyl transferase (OST) complex > component OST3/6 (1); Protein modification > glycosylation > N-linked glycosylation > oligosaccharyl transferase (OST) complex > component DGL1 (3); Protein modification > glycosylation > N-linked glycosylation > oligosaccharyl transferase (OST) complex > component HAP6 (7); Protein modification > glycosylation > N-linked glycosylation > oligosaccharyl transferase (OST) complex > component STT3 (3)

Protein modification > glycosylation > N-linked glycosylation > oligosaccharyl transferase (OST) complex > component OST1 (2):
CALSI_Maker00012745, CALSI_Maker00016786

Protein modification > glycosylation > N-linked glycosylation > oligosaccharyl transferase (OST) complex > component OST2 (9):
CALSI_Maker00005628, CALSI_Maker00021308, CALSI_Maker00022960, CALSI_Maker00025193, CALSI_Maker00028393, CALSI_Maker00029676, CALSI_Maker00034044, CALSI_Maker00043705, CALSI_Maker00043710

Protein modification > glycosylation > N-linked glycosylation > oligosaccharyl transferase (OST) complex > component OST3/6 (1):
CALSI_Maker00026305

Protein modification > glycosylation > N-linked glycosylation > oligosaccharyl transferase (OST) complex > component DGL1 (3):
CALSI_Maker00010745, CALSI_Maker00016191, CALSI_Maker00034472

Protein modification > glycosylation > N-linked glycosylation > oligosaccharyl transferase (OST) complex > component HAP6 (7):
CALSI_Maker00023889, CALSI_Maker00026804, CALSI_Maker00032016, CALSI_Maker00023900, CALSI_Maker00047752, CALSI_Maker00038897, CALSI_Maker00011771

Protein modification > glycosylation > N-linked glycosylation > oligosaccharyl transferase (OST) complex > component STT3 (3):
CALSI_Maker00007619, CALSI_Maker00011392, CALSI_Maker00011380
